A KEGG organism pathway
Organism: Dermacoccus abyssi (Prokaryotes > Bacteria > Actinomycetota > Dermacoccus)
Derived from the reference map by orthology, which does not show that the pathway is active here.

Reactions
* 1-Hydroxymethylnaphthalene => 1-Naphthaldehyde. 1-Hydroxymethylnaphthalene + NAD+ <=> 1-Naphthaldehyde + NADH + H+ (R06917, EC 1.1.1.1). Catalysed by alcohol dehydrogenase, propanol-preferring: adhP (FV141_00710).
* (2-Naphthyl)methanol => 2-Naphthaldehyde. (2-Naphthyl)methanol + NAD+ <=> 2-Naphthaldehyde + NADH + H+ (R06927, EC 1.1.1.1). Catalysed by alcohol dehydrogenase, propanol-preferring: adhP.

This pathway is Naphthalene degradation - Dermacoccus abyssi.
KEGG pathway day00626
Class: Metabolism > Xenobiotics biodegradation and metabolism
